Arachidonic acid metabolism - Athene noctua (little owl)
KEGG pathway anoc00590
Organism: Athene noctua (little owl) (Eukaryotes > Animals > Birds > Strigiformes)
Derived from the reference map by orthology, which does not show that the pathway is active here.
Only part of this genome's gene assignments is listed here.
Class: Metabolism > Lipid metabolism

Reactions
  Phosphatidylcholine <=> Arachidonate. Phosphatidylcholine + H2O <=> 1-Acyl-sn-glycero-3-phosphocholine + Arachidonate (R01317, EC 3.1.1.4). Catalysed by secretory phospholipase A2: PLA2G12A (141960274), PLA2G10 (141966722), PLA2G1B (141967529), PLA2G3 (141967602), PLA2G12B (141969070), 141969246, 141969361, 141969402, 141971013; phospholipase B1, membrane-associated: PLB1 (141956428); calcium-independent phospholipase A2: PLA2G6 (141959083).
  Arachidonate => Prostaglandin G2. Arachidonate + 2 Oxygen <=> Prostaglandin G2 (R01590, EC 1.14.99.1). Catalysed by prostaglandin-endoperoxide synthase 1: PTGS1 (141968606); prostaglandin-endoperoxide synthase 2: PTGS2 (141960872).
  Prostaglandin G2 => Prostaglandin H2. Prostaglandin H2 + Acceptor + H2O <=> Prostaglandin G2 + Reduced acceptor (R00073, EC 1.14.99.1). Catalysed by prostaglandin-endoperoxide synthase 1: PTGS1; prostaglandin-endoperoxide synthase 2: PTGS2.
  Prostaglandin F2alpha => 15-Keto-prostaglandin F2alpha. Prostaglandin F2alpha + NAD+ <=> 15-Keto-prostaglandin F2alpha + NADH + H+ (R02683, EC 1.1.1.141). Catalysed by 15-hydroxyprostaglandin dehydrogenase (NAD): HPGD (141959797).
  Prostaglandin H2 <=> Prostaglandin E2 (R02265, EC 5.3.99.3). Catalysed by microsomal prostaglandin-E synthase 2: PTGES2 (141968809).
  Prostaglandin E2 => (5Z,13E)-11alpha-Hydroxy-9,15-dioxoprost-5,13-dienoate. Prostaglandin E2 + NAD+ <=> (5Z,13E)-11alpha-Hydroxy-9,15-dioxoprost-5,13-dienoate + NADH + H+ (R02580, EC 1.1.1.141). Catalysed by 15-hydroxyprostaglandin dehydrogenase (NAD): HPGD.
  (5Z,13E)-11alpha-Hydroxy-9,15-dioxoprost-5,13-dienoate => (5Z)-11alpha-Hydroxy-9,15-dioxoprostanoate. (5Z)-11alpha-Hydroxy-9,15-dioxoprostanoate + NAD+ <=> (5Z,13E)-11alpha-Hydroxy-9,15-dioxoprost-5,13-dienoate + NADH + H+ (R04556, EC 1.3.1.48). Catalysed by prostaglandin reductase 3: PTGR3 (141957577); prostaglandin reductase 2: PTGR2 (141962066).
  (5Z,13E)-11alpha-Hydroxy-9,15-dioxoprost-5,13-dienoate => (5Z)-11alpha-Hydroxy-9,15-dioxoprostanoate. (5Z)-11alpha-Hydroxy-9,15-dioxoprostanoate + NADP+ <=> (5Z,13E)-11alpha-Hydroxy-9,15-dioxoprost-5,13-dienoate + NADPH + H+ (R04557, EC 1.3.1.48). Catalysed by prostaglandin reductase 3: PTGR3; prostaglandin reductase 2: PTGR2.
  Prostaglandin E2 => Prostaglandin F2alpha. Prostaglandin F2alpha + NADP+ <=> Prostaglandin E2 + NADPH + H+ (R02581, EC 1.1.1.184, 1.1.1.189). Catalysed by carbonyl reductase 1: 141959467.
  Prostaglandin H2 <=> Prostaglandin D2 (R02266, EC 5.3.99.2). Catalysed by prostaglandin-H2 D-isomerase: 141968641; prostaglandin-H2 D-isomerase / glutathione transferase: HPGDS (141959748).
  Prostaglandin H2 <=> Thromboxane A2 (R02268, EC 5.3.99.5). Catalysed by thromboxane-A synthase: TBXAS1 (141958470).
  15(S)-HPETE <=> 15H-11,12-EETA (R07042, EC 1.14.14.1). Catalysed by cytochrome P450 family 2 subfamily C: 141960942; cytochrome P450 family 2 subfamily J: CYP2J19 (141960900).
  15H-11,12-EETA => 11,12,15-THETA. 15H-11,12-EETA + H2O <=> 11,12,15-THETA (R07044, EC 1.14.14.1). Catalysed by cytochrome P450 family 2 subfamily J: CYP2J19.
  15(S)-HPETE <=> 11H-14,15-EETA (R07043, EC 1.14.14.1). Catalysed by cytochrome P450 family 2 subfamily C: 141960942; cytochrome P450 family 2 subfamily J: CYP2J19.
  11H-14,15-EETA => 11,14,15-THETA. 11H-14,15-EETA + H2O <=> 11,14,15-THETA (R07045, EC 1.14.14.1). Catalysed by cytochrome P450 family 2 subfamily J: CYP2J19.
  Arachidonate => 5(S)-HPETE. Arachidonate + Oxygen <=> 5(S)-HPETE (R01595, EC 1.13.11.34). Catalysed by arachidonate 5-lipoxygenase: ALOX5 (141961438).
  5(S)-HPETE => Leukotriene A4. 5(S)-HPETE <=> Leukotriene A4 + H2O (R03058, EC 1.13.11.34). Catalysed by arachidonate 5-lipoxygenase: ALOX5.
  Leukotriene A4 => Leukotriene B4. Leukotriene A4 + H2O <=> Leukotriene B4 (R03057, EC 3.3.2.6). Catalysed by leukotriene-A4 hydrolase: LTA4H (141959174).
  Leukotriene B4 => 12-Keto-leukotriene B4. Leukotriene B4 + NAD+ <=> 12-Keto-leukotriene B4 + H+ + NADH (R03863, EC 1.3.1.48). Catalysed by prostaglandin reductase 3: PTGR3; prostaglandin reductase 2: PTGR2.
  Leukotriene B4 => 12-Keto-leukotriene B4. Leukotriene B4 + NADP+ <=> 12-Keto-leukotriene B4 + H+ + NADPH (R03864, EC 1.3.1.48). Catalysed by prostaglandin reductase 3: PTGR3; prostaglandin reductase 2: PTGR2.
  Leukotriene C4 => Leukotriene D4. Leukotriene C4 + H2O <=> Leukotriene D4 + L-Glutamate (R09875, EC 3.4.19.14). Catalysed by gamma-glutamyltranspeptidase / glutathione hydrolase / leukotriene-C4 hydrolase: GGT1 (141967443), GGT5 (141967499).
  Arachidonate => 20-HETE. Arachidonate + [Reduced NADPH---hemoprotein reductase] + Oxygen <=> 20-HETE + [Oxidized NADPH---hemoprotein reductase] + H2O (R07041, EC 1.14.14.80). Catalysed by long-chain fatty acid omega-monooxygenase: CYP2U1 (141960283).
  Arachidonate => 19(S)-HETE. Arachidonate + [Reduced NADPH---hemoprotein reductase] + Oxygen <=> 19(S)-HETE + [Oxidized NADPH---hemoprotein reductase] + H2O (R07046, EC 1.14.14.1, 1.14.14.80). Catalysed by cytochrome P450 family 2 subfamily J: CYP2J19; long-chain fatty acid omega-monooxygenase: CYP2U1.
  Arachidonate => 14,15-EET. Arachidonate + Oxygen + NADPH + H+ <=> 14,15-EET + NADP+ + H2O (R07048, EC 1.14.14.1). Catalysed by cytochrome P450 family 2 subfamily C: 141960942; cytochrome P450 family 2 subfamily J: CYP2J19.
  14,15-EET => 14,15-DHET. 14,15-EET + H2O <=> 14,15-DHET (R07108, EC 3.3.2.10). Catalysed by soluble epoxide hydrolase / lipid-phosphate phosphatase: EPHX2 (141967134).
  Arachidonate => 11,12-EET. Arachidonate + Oxygen + NADPH + H+ <=> 11,12-EET + NADP+ + H2O (R07050, EC 1.14.14.1). Catalysed by cytochrome P450 family 2 subfamily C: 141960942; cytochrome P450 family 2 subfamily J: CYP2J19.
  11,12-EET => 11,12-DHET. 11,12-EET + H2O <=> 11,12-DHET (R07109, EC 3.3.2.10). Catalysed by soluble epoxide hydrolase / lipid-phosphate phosphatase: EPHX2.
  Arachidonate => 8,9-EET. Arachidonate + Oxygen + NADPH + H+ <=> 8,9-EET + NADP+ + H2O (R07051, EC 1.14.14.1). Catalysed by cytochrome P450 family 2 subfamily C: 141960942; cytochrome P450 family 2 subfamily J: CYP2J19.
  8,9-EET => 8,9-DHET. 8,9-EET + H2O <=> 8,9-DHET (R07110, EC 3.3.2.10). Catalysed by soluble epoxide hydrolase / lipid-phosphate phosphatase: EPHX2.
  Arachidonate => 5,6-EET. Arachidonate + Oxygen + NADPH + H+ <=> 5,6-EET + NADP+ + H2O (R07052, EC 1.14.14.1). Catalysed by cytochrome P450 family 2 subfamily C: 141960942; cytochrome P450 family 2 subfamily J: CYP2J19.
  5,6-EET => 5,6-DHET. 5,6-EET + H2O <=> 5,6-DHET (R07111, EC 3.3.2.10). Catalysed by soluble epoxide hydrolase / lipid-phosphate phosphatase: EPHX2.
  Arachidonate => 16(R)-HETE. Arachidonate + Oxygen + NADPH + H+ <=> 16(R)-HETE + NADP+ + H2O (R07054, EC 1.14.14.1). Catalysed by cytochrome P450 family 2 subfamily C: 141960942.
